# Phytohormone action > signalling peptides > NCRP (non-cysteine-rich-peptide) category > IMA/FEP-peptide activity

Organism: Solanum tuberosum
Source: MapMan bin assignment (PLAZA 5.0)

Phytohormone action > signalling peptides > NCRP (non-cysteine-rich-peptide) category > IMA/FEP-peptide activity > IMA/FEP precursor polypeptide (11):
PGSC0003DMG400001064, PGSC0003DMG400020687, PGSC0003DMG400020677, PGSC0003DMG400020673, PGSC0003DMG400030388, PGSC0003DMG400020670, PGSC0003DMG400020669, PGSC0003DMG400020678, PGSC0003DMG400020671, PGSC0003DMG400020672, PGSC0003DMG400020674

Identifier: 11.10.1.11
Parent bin: Phytohormone action > signalling peptides > NCRP (non-cysteine-rich-peptide) category
Child terms with annotated genes: Phytohormone action > signalling peptides > NCRP (non-cysteine-rich-peptide) category > IMA/FEP-peptide activity > IMA/FEP precursor polypeptide (11)
